Polyamine metabolism > putrescine biosynthesis > plastidial/nuclear pathway > N-carbamoylputrescine amidohydrolase
Erigeron canadensis, MapMan bin assignment (PLAZA 5.0)

Identifier: 8.1.1.3
Parent bin: Polyamine metabolism > putrescine biosynthesis > plastidial/nuclear pathway

Genes assigned to this bin (1):
- ECA248G0812
